A KEGG organism pathway
Organism: Treponema peruense (Prokaryotes > Bacteria > Spirochaetota > Treponema)
The steps and any description are KEGG's general ones. This genome's genes are matched to them by orthology.

Genes:
* secY (IWA51_11690): preprotein translocase subunit SecY [K03076]
* secE (IWA51_11850): preprotein translocase subunit SecE [K03073]
* secG (IWA51_08785): preprotein translocase subunit SecG [K03075]
* secD (IWA51_02040): protein translocase subunit SecD [K03072]
* secF (IWA51_02045): protein translocase subunit SecF [K03074]
* yajC (IWA51_02035): preprotein translocase subunit YajC [K03210]
* yidC (IWA51_00040): membrane protein insertase YidC [K03217]
* secA (IWA51_07880): preprotein translocase subunit SecA [K03070; EC 7.4.2.8]
* ffh (IWA51_03660): signal recognition particle protein [K03106; EC 3.6.5.4]
* ftsY (IWA51_04695): signal recognition particle-docking protein FtsY [K03110]
* lepB (IWA51_07530): signal peptidase I [K03100; EC 3.4.21.89]
* lepB (IWA51_07885): signal peptidase I [K03100; EC 3.4.21.89]
* lepB (IWA51_08610): signal peptidase I [K03100; EC 3.4.21.89]
* IWA51_10680: signal peptidase II [K03101; EC 3.4.23.36]

The pathway described above: Protein export - Treponema peruense
KEGG pathway tper03060
Class: Genetic Information Processing > Folding, sorting and degradation
